Organism: Cucumis sativus. Proteins placed by automatic annotation (unreviewed entries).

Sub-pathway: 4-methyl-5-(2-phosphoethyl)-thiazole from 5-(2-hydroxyethyl)-4-methylthiazole
Step 1 of 1: hydroxyethylthiazole kinase (EC 2.7.1.50). Genes: Csa_3G133300 (A0A0A0L6V8)
  5-(2-hydroxyethyl)-4-methylthiazole + ATP = 4-methyl-5-(2-phosphooxyethyl)-thiazole + ADP + H(+) [RHEA:24212]

Sub-pathway: thiamine diphosphate from thiamine
Step 1 of 1: thiamine diphosphokinase (EC 2.7.6.2). Genes: Csa_7G396410 (A0A0A0KAV4)
  thiamine + ATP = thiamine diphosphate + AMP + H(+) [RHEA:11576]

Sub-pathway: thiamine phosphate from 4-amino-2-methyl-5-diphosphomethylpyrimidine and 4-methyl-5-(2-phosphoethyl)-thiazole
Step 1 of 1: thiamine phosphate synthase (EC 2.5.1.3). Genes: Csa_5G262270 (A0A0A0KPF9)
  2-[(2R,5Z)-2-carboxy-4-methylthiazol-5(2H)-ylidene]ethyl phosphate + 4-amino-2-methyl-5-(diphosphooxymethyl)pyrimidine + 2 H(+) = thiamine phosphate + CO2 + diphosphate [RHEA:47844]
  2-(2-carboxy-4-methylthiazol-5-yl)ethyl phosphate + 4-amino-2-methyl-5-(diphosphooxymethyl)pyrimidine + 2 H(+) = thiamine phosphate + CO2 + diphosphate [RHEA:47848]
  4-methyl-5-(2-phosphooxyethyl)-thiazole + 4-amino-2-methyl-5-(diphosphooxymethyl)pyrimidine + H(+) = thiamine phosphate + diphosphate [RHEA:22328]

Pathway: thiamine diphosphate biosynthesis (cofactor biosynthesis) in Cucumis sativus.
